Malonyl-CoA biosynthesis in Acinetobacter celticus

Class: Lipid metabolism. Proteins placed by automatic annotation (unreviewed entries).

Sub-pathway: malonyl-CoA from acetyl-CoA
Step 1 of 1: biotin carboxylase (EC 6.3.4.14). Genes: BBP83_08805 (A0A1C3CV96)
  N(6)-biotinyl-L-lysyl-[protein] + hydrogencarbonate + ATP = N(6)-carboxybiotinyl-L-lysyl-[protein] + ADP + phosphate + H(+) [RHEA:13501]
Step 1 of 1: acetyl-CoA carboxytransferase (EC 2.1.3.15). Genes: accD (BBP83_13885, A0A1C3CZI0), accA (BBP83_00070, A0A1C3CZV4)
  N(6)-carboxybiotinyl-L-lysyl-[protein] + acetyl-CoA = N(6)-biotinyl-L-lysyl-[protein] + malonyl-CoA [RHEA:54728]
